A KEGG organism pathway
Organism: Xanthomonas citri subsp. citri 306 (Prokaryotes > Bacteria > other Gammaproteobacteria > Xanthomonas)
Derived from the reference map by orthology, which does not show that the pathway is active here.

Reactions
2,3-Dihydroxybenzoate => Enterochelin. 6 ATP + 3 2,3-Dihydroxybenzoate + 3 L-Serine <=> Enterochelin + 6 AMP + 6 Diphosphate (R07644, EC 6.3.2.14). Catalysed by L-serine---[L-seryl-carrier protein] ligase: J151_04101.

This pathway is Biosynthesis of siderophore group nonribosomal peptides - Xanthomonas citri subsp. citri 306.
KEGG pathway xct01053
Class: Metabolism > Metabolism of terpenoids and polyketides
